EMBL GEMs Hyphomonas adhaerens MHS 3: Alanine and Aspartate Metabolism
Organism: Hyphomonas adhaerens MHS 3
6 reactions and 9 genes.
The model file names no subsystems; reactions are grouped by the subsystem or pathway that their identifiers have in BiGG, VMH, KEGG or MetaCyc, so a group may be only a fragment of its pathway.

1. Alanine racemase, EC 5.1.1.1
   L-Alanine <=> D-Alanine  (cytosol)
   Genes: WP_035570587.1

2. L-alanine transaminase, EC 2.6.1.2
   2-Oxoglutarate + L-Alanine <=> L-Glutamate + Pyruvate  (cytosol)
   Genes: WP_035573852.1

3. Aspartate transaminase, EC 2.6.1.1
   2-Oxoglutarate + L-Aspartate <=> L-Glutamate + Oxaloacetate  (cytosol)
   Genes: WP_035568657.1 or WP_035570292.1 or WP_035573220.1

4. L-asparaginase, EC 3.5.1.38
   L-Asparagine + H2O => L-Aspartate + Ammonium  (cytosol)
   Genes: WP_035569942.1 or WP_084331980.1

5. Asparagine synthase (glutamine-hydrolysing), EC 6.3.5.4
   L-Aspartate + ATP + L-Glutamine + H2O => AMP + L-Asparagine + L-Glutamate + H+ + Diphosphate  (cytosol)
   Genes: WP_035568732.1

6. L-aspartate oxidase, EC 1.4.3.2
   L-Aspartate + H2O + O2 => Hydrogen peroxide + Ammonium + Oxaloacetate  (cytosol)
   Genes: WP_051596363.1

Genes: WP_035570587.1, WP_035573852.1, WP_035569942.1, WP_084331980.1, WP_035568732.1, WP_051596363.1, WP_035568657.1, WP_035570292.1, WP_035573220.1